Nitrate reduction (assimilation) in Actinoplanes missouriensis 431

Class: Nitrogen metabolism. Proteins placed by automatic annotation (unreviewed entries).

Member: assimilatory sulfite reductase (ferredoxin) (EC 1.8.7.1). Genes: AMIS_38500 (I0H7T3)
  hydrogen sulfide + 6 oxidized [2Fe-2S]-[ferredoxin] + 3 H2O = sulfite + 6 reduced [2Fe-2S]-[ferredoxin] + 7 H(+) [RHEA:23132]
